A KEGG organism pathway
Organism: Streptomyces chartreusis (Prokaryotes > Bacteria > Actinomycetota > Streptomyces)
Genes are placed on KEGG's reference pathway by orthology. The organism may not use every step.

Reaction sequence 1
Step 1: 3-Phospho-D-glycerate => 3-Phosphonooxypyruvate. 3-Phospho-D-glycerate + NAD+ <=> 3-Phosphonooxypyruvate + NADH + H+ (R01513, EC 1.1.1.95). Catalysed by D-3-phosphoglycerate dehydrogenase / 2-oxoglutarate reductase: CP983_13095, CP983_28310.
Step 2: 3-Phosphonooxypyruvate => O-Phospho-L-serine. O-Phospho-L-serine + 2-Oxoglutarate <=> 3-Phosphonooxypyruvate + L-Glutamate (R04173, EC 2.6.1.52). Catalysed by phosphoserine aminotransferase: serC (CP983_23850).
Step 3: O-Phospho-L-serine => L-Serine. O-Phospho-L-serine + H2O <=> L-Serine + Orthophosphate (R00582, EC 3.1.3.3). Catalysed by phosphoserine phosphatase: serB (CP983_33750), CP983_21710.

Reaction sequence 2 (genes listed for only part of it)
Step 1: D-Ribulose 5-phosphate + Formaldehyde => D-arabino-Hex-3-ulose 6-phosphate. Reaction R05338. No gene is listed for this step.
Step 2: D-arabino-Hex-3-ulose 6-phosphate => D-Fructose 6-phosphate. Reaction R05339. No gene is listed for this step.
Step 3: D-Fructose 6-phosphate => D-Fructose 1,6-bisphosphate. ATP + D-Fructose 6-phosphate <=> ADP + D-Fructose 1,6-bisphosphate (R00756, EC 2.7.1.11). Catalysed by ATP-dependent phosphofructokinase / diphosphate-dependent phosphofructokinase: CP983_31680, CP983_37305, CP983_13580.
Step 4: D-Fructose 1,6-bisphosphate <=> D-Glyceraldehyde 3-phosphate. D-Fructose 1,6-bisphosphate <=> Glycerone phosphate + D-Glyceraldehyde 3-phosphate (R01068, EC 4.1.2.13). Catalysed by fructose-bisphosphate aldolase, class II: CP983_38860, CP983_20045.

Further reactions
- Glycine => L-Serine. 5,10-Methylenetetrahydrofolate + Glycine + H2O <=> Tetrahydrofolate + L-Serine (R00945, EC 2.1.2.1). Catalysed by glycine hydroxymethyltransferase: CP983_39650, CP983_13350, CP983_13930, CP983_16575.
- 2-Phospho-D-glycerate <=> Phosphoenolpyruvate. 2-Phospho-D-glycerate <=> Phosphoenolpyruvate + H2O (R00658, EC 4.2.1.11). Catalysed by enolase 1/2/3: CP983_25690.
- Phosphoenolpyruvate => Oxaloacetate. Orthophosphate + Oxaloacetate <=> H2O + Phosphoenolpyruvate + CO2 (R00345, EC 4.1.1.31). Catalysed by phosphoenolpyruvate carboxylase: CP983_25485.
- Oxaloacetate => (S)-Malate. (S)-Malate + NAD+ <=> Oxaloacetate + NADH + H+ (R00342, EC 1.1.1.37). Catalysed by malate dehydrogenase: CP983_16720.
- Acetate <=> Acetyl phosphate. ATP + Acetate <=> ADP + Acetyl phosphate (R00315, EC 2.7.2.1). Catalysed by acetate kinase: CP983_13590.
- Acetyl phosphate <=> Acetyl-CoA. Acetyl-CoA + Orthophosphate <=> CoA + Acetyl phosphate (R00230, EC 2.3.1.8). Catalysed by phosphate acetyltransferase: CP983_13585.
- Acetate <=> Acetyl-CoA. ATP + Acetate + CoA <=> AMP + Diphosphate + Acetyl-CoA (R00235, EC 6.2.1.1). Catalysed by acetyl-CoA synthetase: CP983_09025, acs (CP983_19355).
- 5-Amino-6-(1-D-ribitylamino)uracil => 5-Amino-5-(4-hydroxybenzyl)-6-(D-ribitylimino)-5,6-dihydrouracil. 5-Amino-6-(1-D-ribitylamino)uracil + L-Tyrosine + S-Adenosyl-L-methionine <=> 5-Amino-5-(4-hydroxybenzyl)-6-(D-ribitylimino)-5,6-dihydrouracil + Iminoglycine + L-Methionine + 5'-Deoxyadenosine (R12161, EC 2.5.1.147). Catalysed by FO synthase: CP983_24350.
- 5-Amino-5-(4-hydroxybenzyl)-6-(D-ribitylimino)-5,6-dihydrouracil => 7,8-Didemethyl-8-hydroxy-5-deazariboflavin. 5-Amino-5-(4-hydroxybenzyl)-6-(D-ribitylimino)-5,6-dihydrouracil + S-Adenosyl-L-methionine <=> 7,8-Didemethyl-8-hydroxy-5-deazariboflavin + Ammonia + L-Methionine + 5'-Deoxyadenosine (R12162, EC 4.3.1.32). Catalysed by FO synthase: CP983_24350.
- (2S)-Lactyl-2-diphospho-5'-guanosine + 7,8-Didemethyl-8-hydroxy-5-deazariboflavin => Coenzyme F420-0. 7,8-Didemethyl-8-hydroxy-5-deazariboflavin + (2S)-Lactyl-2-diphospho-5'-guanosine <=> Coenzyme F420-0 + GMP (R09398, EC 2.7.8.28). Catalysed by LPPG:FO 2-phospho-L-lactate transferase: CP983_26050.
- Coenzyme F420-0 => Coenzyme F420-1. Coenzyme F420-0 + GTP + L-Glutamate <=> Coenzyme F420-1 + GDP + Orthophosphate (R09399, EC 6.3.2.31). Catalysed by dehydro coenzyme F420 reductase / coenzyme F420-0:L-glutamate ligase / coenzyme F420-1:gamma-L-glutamate ligase: CP983_26045.
- Coenzyme F420-1 => Coenzyme F420. Coenzyme F420-1 + GTP + L-Glutamate <=> Coenzyme F420 + GDP + Orthophosphate (R09400, EC 6.3.2.34). Catalysed by dehydro coenzyme F420 reductase / coenzyme F420-0:L-glutamate ligase / coenzyme F420-1:gamma-L-glutamate ligase: CP983_26045.
- (2R)-3-Sulfolactate => 3-Sulfopyruvate. (2R)-3-Sulfolactate + NAD+ <=> 3-Sulfopyruvate + NADH + H+ (R07136, EC 1.1.1.37). Catalysed by malate dehydrogenase: CP983_16720.
- D-Fructose 1,6-bisphosphate => D-Fructose 6-phosphate. D-Fructose 1,6-bisphosphate + H2O <=> D-Fructose 6-phosphate + Orthophosphate (R00762, EC 3.1.3.11). Catalysed by fructose-1,6-bisphosphatase II: glpX (CP983_15390).
- L-Serine => 5,10-Methylenetetrahydromethanopterin. L-Serine + 5,6,7,8-Tetrahydromethanopterin <=> 5,10-Methylenetetrahydromethanopterin + Glycine + H2O (R09099, EC 2.1.2.1). Catalysed by glycine hydroxymethyltransferase: CP983_39650, CP983_13350, CP983_13930, CP983_16575.
- 2-Phospho-D-glycerate <=> 3-Phospho-D-glycerate (R01518, EC 5.4.2.11). Catalysed by 2,3-bisphosphoglycerate-dependent phosphoglycerate mutase: CP983_23215.
- Enolpyruvoyl-2-diphospho-5'-guanosine + 7,8-Didemethyl-8-hydroxy-5-deazariboflavin => Dehydro coenzyme F420-0. Enolpyruvoyl-2-diphospho-5'-guanosine + 7,8-Didemethyl-8-hydroxy-5-deazariboflavin <=> GMP + Dehydro coenzyme F420-0 (R12648, EC 2.7.8.28). Catalysed by LPPG:FO 2-phospho-L-lactate transferase: CP983_26050.
- Dehydro coenzyme F420-0 => Coenzyme F420-0. Coenzyme F420-0 + FMN <=> Dehydro coenzyme F420-0 + Reduced FMN (R12720, EC 1.3.8.17). Catalysed by dehydro coenzyme F420 reductase / coenzyme F420-0:L-glutamate ligase / coenzyme F420-1:gamma-L-glutamate ligase: CP983_26045.
- Formate => CO2. Formate + NAD+ <=> H+ + CO2 + NADH (R00519, EC 1.17.1.9). Catalysed by formate dehydrogenase: CP983_41680; formate dehydrogenase subunit gamma: CP983_34540.
- Formaldehyde => Formate. Formaldehyde + NAD+ + H2O <=> Formate + NADH + H+ (R00604, EC 1.2.1.46). Catalysed by glutathione-independent formaldehyde dehydrogenase: fdhA (CP983_32650).
- S-(Hydroxymethyl)glutathione => S-Formylglutathione. S-(Hydroxymethyl)glutathione + NAD+ <=> S-Formylglutathione + NADH + H+ (R06983, EC 1.1.1.284). Catalysed by S-(hydroxymethyl)glutathione dehydrogenase / alcohol dehydrogenase: CP983_34390, CP983_30610.
- 5,6,7,8-Tetrahydromethanopterin + Formaldehyde => 5,10-Methylenetetrahydromethanopterin. 5,6,7,8-Tetrahydromethanopterin + Formaldehyde <=> 5,10-Methylenetetrahydromethanopterin + H2O (R08058, EC 4.2.1.147). Catalysed by 5,6,7,8-tetrahydromethanopterin hydro-lyase: fae (CP983_06220).

Name of this pathway: Methane metabolism - Streptomyces chartreusis
KEGG pathway scha00680
Class: Metabolism > Energy metabolism

Methane is metabolized principally by methanotrophs and methanogens in the global carbon cycle. Methanotrophs consume methane as the only source of carbon, while methanogens produce methane as a metabolic byproduct. Methylotrophs, which are microorganisms that can obtain energy for growth by oxidizing one-carbon compounds, such as methanol and methane, are situated between methanotrophs and methanogens. Methanogens can obtain energy for growth by converting a limited number of substrates to methane under anaerobic conditions. Three types of methanogenic pathways are known: CO2 to methane, methanol to methane, and acetate to methane. Methanogens use 2-mercaptoethanesulfonate (CoM; coenzyme M) as the terminal methyl carrier in methanogenesis and have four enzymes for CoM biosynthesis. Coenzyme B-Coenzyme M heterodisulfide reductase (Hdr), requiring for the final reaction steps of methanogenic pathway, is divided into two types: cytoplasmic HdrABC in most methanogens and membrane-bound HdrED in Methanosarcina species. In methanotrophs and methyltrophs methane is oxidized to form formaldehyde, which is at the diverging point for further oxidation to CO2 for energy source and assimilation for biosynthesis. There are three pathways that convert formaldehyde to C2 or C3 compounds: serine pathway, ribulose monophosphate pathway, and xylulose monophosphate pathway. The first two pathways are found in prokaryotes and the third is found in yeast. As a special case of methylotrophs, various amines can be used as carbon sources in trimethylamine metabolism.

Modules complete in this genome
- Serine biosynthesis, glycerate-3P => serine (M00020)
